L-phenylalanine biosynthesis in Candidatus Accumulibacter cognatus

Class: Amino-acid biosynthesis. Proteins placed by automatic annotation (unreviewed entries).

Sub-pathway: phenylpyruvate from prephenate
Step 1 of 1: prephenate dehydratase (EC 4.2.1.51); chorismate mutase (EC 5.4.99.5). Genes: pheA (AW06_000715, A0A080M9J5)
  prephenate + H(+) = 3-phenylpyruvate + CO2 + H2O [RHEA:21648]
  chorismate = prephenate [RHEA:13897]
